S-adenosylmethioninamine biosynthesis in Amazona aestiva

Class: Amine and polyamine biosynthesis. Proteins placed by automatic annotation (unreviewed entries).

Sub-pathway: S-adenosylmethioninamine from S-adenosyl-L-methionine
Step 1 of 1: adenosylmethionine decarboxylase (EC 4.1.1.50). Genes: AAES_67928 (A0A0Q3UT98)
  S-adenosyl-L-methionine + H(+) = S-adenosyl 3-(methylsulfanyl)propylamine + CO2 [RHEA:15981]
